Organism: Trichodelitschia bisporula. Proteins placed by automatic annotation (unreviewed entries).

Sub-pathway: L-cysteine from L-homocysteine and L-serine
Step 1 of 2: cystathionine beta-synthase (EC 4.2.1.22). Genes: EJ06DRAFT_471788 (A0A6G1I5T8)
  L-homocysteine + L-serine = L,L-cystathionine + H2O [RHEA:10112]

Pathway: L-cysteine biosynthesis (amino-acid biosynthesis) in Trichodelitschia bisporula.
